A KEGG organism pathway
Organism: Gemella morbillorum (Prokaryotes > Bacteria > Bacilli > Gemella)
Projected from a reference pathway through KEGG orthologs, so not all of it need apply to this organism.

Reactions:
- Protoporphyrinogen IX => Protoporphyrin. Protoporphyrinogen IX + 3 Oxygen <=> Protoporphyrin + 3 Hydrogen peroxide (R03222, EC 1.3.3.4). Catalysed by protoporphyrinogen/coproporphyrinogen III oxidase: hemY (NCTC11323_01085).
- Coproporphyrinogen III => Coproporphyrin III. Coproporphyrinogen III + 3 Oxygen <=> Coproporphyrin III + 3 Hydrogen peroxide (R04178, EC 1.3.3.15). Catalysed by protoporphyrinogen/coproporphyrinogen III oxidase: hemY.

The pathway described above: Porphyrin metabolism - Gemella morbillorum
KEGG pathway gmo00860
Class: Metabolism > Metabolism of cofactors and vitamins

Porphyrins are a group of chemical compounds with the backbone ring structure consisting of four linked pyrrole units. Metal complexes of porphyrins, as well as those of corrinoids with the one-carbon shorter ring structure, play important biological roles. They include iron-containing heme, magnesium-containing chlorophyll, nickel-containing coenzyme F430 and cobalt-containing cobamide (such as vitamin B12 coenzyme) as shown in this map.
